A KEGG organism pathway
Organism: Francisella cf. novicida Fx1 (Prokaryotes > Bacteria > other Gammaproteobacteria > Francisella)
Projected from a reference pathway through KEGG orthologs, so not all of it need apply to this organism.

[Reactions]
  L-Methionine => S-Adenosyl-L-methionine. Orthophosphate + Diphosphate + S-Adenosyl-L-methionine <=> ATP + L-Methionine + H2O (R00177, EC 2.5.1.6). Catalysed by S-adenosylmethionine synthetase: FNFX1_1602.
  5'-Methylthioadenosine => 5-Methylthio-D-ribose. 5'-Methylthioadenosine + H2O <=> Adenine + 5-Methylthio-D-ribose (R01401, EC 3.2.2.9). Catalysed by adenosylhomocysteine/aminodeoxyfutalosine nucleosidase: FNFX1_0477.
  5'-Methylthioadenosine => S-Methyl-5-thio-D-ribose 1-phosphate. 5'-Methylthioadenosine + Orthophosphate <=> Adenine + S-Methyl-5-thio-D-ribose 1-phosphate (R01402, EC 2.4.2.28). Catalysed by purine-nucleoside/S-methyl-5'-thioadenosine phosphorylase / adenosine deaminase: FNFX1_1116.
  L-Aspartate => 4-Phospho-L-aspartate. ATP + L-Aspartate <=> ADP + 4-Phospho-L-aspartate (R00480, EC 2.7.2.4). Catalysed by aspartate kinase: FNFX1_1766; bifunctional aspartokinase / homoserine dehydrogenase 1: FNFX1_0512.
  4-Phospho-L-aspartate => L-Aspartate 4-semialdehyde. L-Aspartate 4-semialdehyde + Orthophosphate + NADP+ <=> 4-Phospho-L-aspartate + NADPH + H+ (R02291, EC 1.2.1.11). Catalysed by aspartate-semialdehyde dehydrogenase: FNFX1_0511.
  L-Aspartate 4-semialdehyde <=> L-Homoserine. L-Homoserine + NAD+ <=> L-Aspartate 4-semialdehyde + NADH + H+ (R01773, EC 1.1.1.3). Catalysed by bifunctional aspartokinase / homoserine dehydrogenase 1: FNFX1_0512.
  L-Aspartate 4-semialdehyde <=> L-Homoserine. L-Homoserine + NADP+ <=> L-Aspartate 4-semialdehyde + NADPH + H+ (R01775, EC 1.1.1.3). Catalysed by bifunctional aspartokinase / homoserine dehydrogenase 1: FNFX1_0512.
  S-Adenosyl-L-homocysteine => S-Ribosyl-L-homocysteine. S-Adenosyl-L-homocysteine + H2O <=> S-Ribosyl-L-homocysteine + Adenine (R00194, EC 3.2.2.9). Catalysed by adenosylhomocysteine/aminodeoxyfutalosine nucleosidase: FNFX1_0477.
  2-Oxobutanoate <=> (S)-2-Aminobutanoate. (S)-2-Aminobutanoate + 2-Oxoglutarate <=> 2-Oxobutanoate + L-Glutamate (R10991, EC 2.6.1.42). Catalysed by branched-chain amino acid aminotransferase: FNFX1_0053.
  (S)-2-Aminobutanoate => gamma-L-Glutamyl-L-2-aminobutyrate. ATP + L-Glutamate + (S)-2-Aminobutanoate <=> ADP + Orthophosphate + gamma-L-Glutamyl-L-2-aminobutyrate (R10993, EC 6.3.2.2). Catalysed by glutamate---cysteine ligase: FNFX1_0283.
  gamma-L-Glutamyl-L-2-aminobutyrate => Ophthalmate. ATP + gamma-L-Glutamyl-L-2-aminobutyrate + Glycine <=> ADP + Orthophosphate + Ophthalmate (R10994, EC 6.3.2.3). Catalysed by glutathione synthase: FNFX1_0813.
  3-Sulfino-L-alanine <=> L-Alanine + Sulfur dioxide (R00863, EC 4.1.1.12). Catalysed by aspartate 4-decarboxylase: FNFX1_0347.
  3-Sulfino-L-alanine => 3-Sulfinylpyruvate. 3-Sulfino-L-alanine + 2-Oxoglutarate <=> 3-Sulfinylpyruvate + L-Glutamate (R02619, EC 2.6.1.1). Catalysed by aspartate aminotransferase: FNFX1_1761, FNFX1_1192, FNFX1_0403.
  Mercaptopyruvate => Pyruvate. Mercaptopyruvate + Thioredoxin <=> Hydrogen sulfide + Pyruvate + Thioredoxin disulfide (R03105, EC 2.8.1.2). Catalysed by thiosulfate/3-mercaptopyruvate sulfurtransferase: FNFX1_0112.
  L-Cysteine <=> Mercaptopyruvate. L-Cysteine + 2-Oxoglutarate <=> Mercaptopyruvate + Glutamate (R00896, EC 2.6.1.1). Catalysed by aspartate aminotransferase: FNFX1_1761, FNFX1_1192, FNFX1_0403.
  L-Cysteate <=> 3-Sulfopyruvate. L-Cysteate + 2-Oxoglutarate <=> 3-Sulfopyruvate + L-Glutamate (R02433, EC 2.6.1.1). Catalysed by aspartate aminotransferase: FNFX1_1761, FNFX1_1192, FNFX1_0403.
  L-Serine => Dehydroalanine. L-Serine <=> Dehydroalanine + H2O (R00590, EC 4.3.1.17). Catalysed by L-serine dehydratase: FNFX1_0755.
  O-Phospho-L-serine <=> 3-Phosphonooxypyruvate. O-Phospho-L-serine + 2-Oxoglutarate <=> 3-Phosphonooxypyruvate + L-Glutamate (R04173, EC 2.6.1.52). Catalysed by phosphoserine aminotransferase: FNFX1_0989.
  3-Phosphonooxypyruvate <=> 3-Phospho-D-glycerate. 3-Phospho-D-glycerate + NAD+ <=> 3-Phosphonooxypyruvate + NADH + H+ (R01513, EC 1.1.1.95). Catalysed by D-3-phosphoglycerate dehydrogenase / 2-oxoglutarate reductase: FNFX1_1291.
  1-Aminocyclopropane-1-carboxylate => 2-Oxobutanoate. 1-Aminocyclopropane-1-carboxylate + H2O <=> 2-Oxobutanoate + Ammonia (R00997, EC 3.5.99.7). Catalysed by 1-aminocyclopropane-1-carboxylate deaminase: FNFX1_1131.
  (2R)-3-Sulfolactate <=> 3-Sulfopyruvate. (2R)-3-Sulfolactate + NAD+ <=> 3-Sulfopyruvate + NADH + H+ (R07136, EC 1.1.1.37). Catalysed by malate dehydrogenase: FNFX1_1014.

Name of this pathway: Cysteine and methionine metabolism - Francisella cf. novicida Fx1
KEGG pathway fcf00270
Class: Metabolism > Amino acid metabolism
